# Glyoxylate and dicarboxylate metabolism - Saccharopolyspora sp. ASAGF58
KEGG pathway sacg00630
Organism: Saccharopolyspora sp. ASAGF58 (Prokaryotes > Bacteria > Actinomycetota > Saccharopolyspora)
Projected from a reference pathway through KEGG orthologs, so not all of it need apply to this organism.
Class: Metabolism > Carbohydrate metabolism

Glyoxylate cycle (module M00012, complete in this genome):
1. Acetyl-CoA + Oxaloacetate <=> Citrate. Citrate + CoA <=> Acetyl-CoA + H2O + Oxaloacetate (R00351, EC 2.3.3.1). Catalysed by citrate synthase: FDZ84_14870, FDZ84_14915.
2. Citrate <=> cis-Aconitate. Citrate <=> cis-Aconitate + H2O (R01325, EC 4.2.1.3). Catalysed by aconitate hydratase A / 2-methylisocitrate dehydratase: acnA (FDZ84_31880).
3. cis-Aconitate <=> Isocitrate. Isocitrate <=> cis-Aconitate + H2O (R01900, EC 4.2.1.3). Catalysed by aconitate hydratase A / 2-methylisocitrate dehydratase: acnA.
4. Isocitrate => Glyoxylate. Isocitrate <=> Succinate + Glyoxylate (R00479, EC 4.1.3.1). Catalysed by isocitrate/methylisocitrate lyase: aceA (FDZ84_19145).
5. Acetyl-CoA + Glyoxylate <=> (S)-Malate. (S)-Malate + CoA <=> Acetyl-CoA + H2O + Glyoxylate (R00472, EC 2.3.3.9). Catalysed by malate synthase: aceB (FDZ84_08620).
6. (S)-Malate <=> Oxaloacetate. (S)-Malate + NAD+ <=> Oxaloacetate + NADH + H+ (R00342, EC 1.1.1.37). Catalysed by malate dehydrogenase: FDZ84_31370.

Propanoyl-CoA metabolism, propanoyl-CoA => succinyl-CoA (module M00741, complete in this genome):
1. Propanoyl-CoA => (S)-Methylmalonyl-CoA. ATP + Propanoyl-CoA + HCO3- <=> ADP + Orthophosphate + (S)-Methylmalonyl-CoA (R01859, EC 6.4.1.3). Catalysed by acetyl-CoA/propionyl-CoA/long-chain acyl-CoA carboxylase, biotin carboxylase, biotin carboxyl carrier protein: FDZ84_00790; acetyl-CoA/propionyl-CoA carboxylase carboxyl transferase subunit: FDZ84_19780; propionyl-CoA/long-chain acyl-CoA carboxylase carboxyl transferase subunit: FDZ84_00800; acyl-CoA carboxylase epsilon subunit: FDZ84_00795.
2. (S)-Methylmalonyl-CoA => (R)-Methylmalonyl-CoA. (R)-Methylmalonyl-CoA <=> (S)-Methylmalonyl-CoA (R02765, EC 5.1.99.1). Catalysed by methylmalonyl-CoA/ethylmalonyl-CoA epimerase: mce (FDZ84_06155).
3. (R)-Methylmalonyl-CoA <=> Succinyl-CoA (R00833, EC 5.4.99.2). Catalysed by methylmalonyl-CoA mutase: scpA (FDZ84_03570).

Photorespiration (module M00532, partly present):
1. D-Ribulose 1,5-bisphosphate => 2-Phosphoglycolate + 3-Phospho-D-glycerate. Reaction R03140. No gene is listed for this step.
2. 2-Phosphoglycolate => Glycolate. 2-Phosphoglycolate + H2O <=> Glycolate + Orthophosphate (R01334, EC 3.1.3.18). Catalysed by phosphoglycolate phosphatase: FDZ84_14685.
3. Glycolate + Oxygen <=> Glyoxylate + Hydrogen peroxide (R00475, EC 1.1.3.15). Catalysed by glycolate dehydrogenase FAD-linked subunit: FDZ84_06650, FDZ84_22385, FDZ84_28330, FDZ84_36070; glycolate dehydrogenase FAD-binding subunit: FDZ84_06645; glycolate dehydrogenase iron-sulfur subunit: FDZ84_06640.
4. Hydrogen peroxide => Oxygen. 2 Hydrogen peroxide <=> Oxygen + 2 H2O (R00009, EC 1.11.1.6). Catalysed by catalase: FDZ84_17495.
5. From the product of step 3: Glyoxylate + L-Glutamate => 2-Oxoglutarate + Glycine. Glycine + 2-Oxoglutarate <=> Glyoxylate + L-Glutamate (R00372, EC 2.6.1.44, 2.6.1.-). Catalysed by alanine-glyoxylate transaminase / serine-glyoxylate transaminase / serine-pyruvate transaminase: FDZ84_27425; 2-aminoadipate transaminase: FDZ84_11865, FDZ84_25380.
Alternative to step 5: Glyoxylate => Glycine. L-Alanine + Glyoxylate <=> Pyruvate + Glycine (R00369, EC 2.6.1.44, 2.6.1.-). Catalysed by alanine-glyoxylate transaminase / serine-glyoxylate transaminase / serine-pyruvate transaminase: FDZ84_27425; 2-aminoadipate transaminase: FDZ84_11865, FDZ84_25380.
6. Glycine => L-Serine. 5,10-Methylenetetrahydrofolate + Glycine + H2O <=> Tetrahydrofolate + L-Serine (R00945, EC 2.1.2.1). Catalysed by glycine hydroxymethyltransferase: FDZ84_03765.
7. L-Serine + Glyoxylate <=> Hydroxypyruvate + Glycine (R00588, EC 2.6.1.45). Catalysed by alanine-glyoxylate transaminase / serine-glyoxylate transaminase / serine-pyruvate transaminase: FDZ84_27425.
8. Hydroxypyruvate => D-Glycerate. D-Glycerate + NAD+ <=> Hydroxypyruvate + NADH + H+ (R01388, EC 1.1.1.26). Catalysed by glyoxylate reductase: FDZ84_02875.
9. D-Glycerate => 3-Phospho-D-glycerate. Reaction R01514. No gene is listed for this step.
10. From the product of step 7: Glycine => Ammonia. Glycine + Tetrahydrofolate + NAD+ <=> 5,10-Methylenetetrahydrofolate + Ammonia + CO2 + NADH + H+ (R01221, EC 1.4.1.27). Catalysed by glycine cleavage system P protein (glycine dehydrogenase): gcvP (FDZ84_35935); dihydrolipoyl dehydrogenase: lpdA (FDZ84_01810), lpdA (FDZ84_03670), lpdA (FDZ84_20710); glycine cleavage system T protein (aminomethyltransferase): gcvT (FDZ84_03760), FDZ84_30690; glycine cleavage system H protein: gcvH (FDZ84_06835), gcvH (FDZ84_35955).

Further reactions:
Acetyl-CoA => Acetoacetyl-CoA. 2 Acetyl-CoA <=> CoA + Acetoacetyl-CoA (R00238, EC 2.3.1.9). Catalysed by acetyl-CoA C-acetyltransferase: FDZ84_06145, FDZ84_06635, FDZ84_16385, FDZ84_17640, FDZ84_23770, FDZ84_27850, FDZ84_36685.
(2S)-Ethylmalonyl-CoA <=> (2R)-Ethylmalonyl-CoA (R09979, EC 5.1.99.1). Catalysed by methylmalonyl-CoA/ethylmalonyl-CoA epimerase: mce.
Glyoxylate => 2-Hydroxy-3-oxopropanoate. 2 Glyoxylate <=> 2-Hydroxy-3-oxopropanoate + CO2 (R00013, EC 4.1.1.47). Catalysed by tartronate-semialdehyde synthase: gcl (FDZ84_08555).
Formate <=> CO2. Formate + NAD+ <=> H+ + CO2 + NADH (R00519, EC 1.17.1.9). Catalysed by formate dehydrogenase major subunit: FDZ84_30890, FDZ84_30895, FDZ84_34475; formate dehydrogenase iron-sulfur subunit: FDZ84_30900.
2-Oxoglutarate + Glyoxylate => 2-Hydroxy-3-oxoadipate. 2-Hydroxy-3-oxoadipate + CO2 <=> 2-Oxoglutarate + Glyoxylate (R00474, EC 2.2.1.5). Catalysed by multifunctional 2-oxoglutarate metabolism enzyme: FDZ84_06870.
Glycolate => Glyoxylate. Glycolate + Acceptor <=> Glyoxylate + Reduced acceptor (R00476, EC 1.1.99.14). Catalysed by glycolate dehydrogenase FAD-linked subunit: FDZ84_06650, FDZ84_22385, FDZ84_28330, FDZ84_36070; glycolate dehydrogenase FAD-binding subunit: FDZ84_06645; glycolate dehydrogenase iron-sulfur subunit: FDZ84_06640.
Glycolate <=> Glyoxylate. Glycolate + NAD+ <=> Glyoxylate + NADH + H+ (R00717, EC 1.1.1.26). Catalysed by glyoxylate reductase: FDZ84_02875.
L-Glutamate => L-Glutamine. ATP + L-Glutamate + Ammonia <=> ADP + Orthophosphate + L-Glutamine (R00253, EC 6.3.1.2). Catalysed by glutamine synthetase: FDZ84_00810, glnA (FDZ84_20605), glnA (FDZ84_20650), FDZ84_25455, FDZ84_25665, FDZ84_33585, glnA (FDZ84_37025).
Hydroxypyruvate <=> 2-Hydroxy-3-oxopropanoate (R01394, EC 5.3.1.22). Catalysed by hydroxypyruvate isomerase: FDZ84_08565.
D-Glycerate <=> 2-Hydroxy-3-oxopropanoate. D-Glycerate + NAD+ <=> 2-Hydroxy-3-oxopropanoate + NADH + H+ (R01745, EC 1.1.1.60). Catalysed by 2-hydroxy-3-oxopropionate reductase: FDZ84_08560.
D-Glycerate <=> 2-Hydroxy-3-oxopropanoate. D-Glycerate + NADP+ <=> 2-Hydroxy-3-oxopropanoate + NADPH + H+ (R01747, EC 1.1.1.60). Catalysed by 2-hydroxy-3-oxopropionate reductase: FDZ84_08560.
D-Glycerate => 2-Phospho-D-glycerate. D-Glycerate + ATP <=> 2-Phospho-D-glycerate + ADP (R08572, EC 2.7.1.165). Catalysed by glycerate 2-kinase: FDZ84_08550.
Acetate => Acetyl-CoA. ATP + Acetate + CoA <=> AMP + Diphosphate + Acetyl-CoA (R00235, EC 6.2.1.1). Catalysed by acetyl-CoA synthetase: acs (FDZ84_13560), FDZ84_24155, FDZ84_32585, FDZ84_33650, acsA (FDZ84_34325), acs (FDZ84_34775).
4-Hydroxy-2-oxoglutarate <=> Pyruvate + Glyoxylate (R00470, EC 4.1.3.42). Catalysed by 2-dehydro-3-deoxyphosphogluconate aldolase / (4S)-4-hydroxy-2-oxoglutarate aldolase: FDZ84_04885, eda (FDZ84_21090), FDZ84_25270.
N-Formylderivatives => Formate. Formamide + H2O <=> Formate + Ammonia (R00524, EC 3.5.1.49). Catalysed by formamidase: FDZ84_33070.
N-Formylderivatives => Formate. 10-Formyltetrahydrofolate + H2O <=> Formate + Tetrahydrofolate (R00944, EC 3.5.1.10). Catalysed by formyltetrahydrofolate deformylase: purU (FDZ84_09710), purU (FDZ84_32365).
meso-Tartaric acid <=> 2-Hydroxy-3-oxosuccinate. meso-Tartaric acid + NAD+ <=> 2-Hydroxy-3-oxosuccinate + NADH + H+ (R02545, EC 1.1.1.93). Catalysed by tartrate dehydrogenase/decarboxylase / D-malate dehydrogenase: FDZ84_33405.
(R,R)-Tartaric acid <=> 2-Hydroxy-3-oxosuccinate. (R,R)-Tartaric acid + NAD+ <=> 2-Hydroxy-3-oxosuccinate + NADH + H+ (R06180, EC 1.1.1.93). Catalysed by tartrate dehydrogenase/decarboxylase / D-malate dehydrogenase: FDZ84_33405.

Modules complete in this genome:
Glyoxylate cycle (M00012)
Propanoyl-CoA metabolism, propanoyl-CoA => succinyl-CoA (M00741)
Glycine cleavage system (M00621)
